One subsystem of AGORA2 Desulfovibrio desulfuricans subsp aestuarii DSM 17919 ATCC 29578, a genome-scale metabolic model of Desulfovibrio desulfuricans subsp aestuarii DSM 17919 ATCC 29578, version 2.01: 23 reactions and 17 genes.

reaction | equation | compartment | EC | gene rule | PMID
D-alanine-polyphosphoribitol ligase | 45 D-alanine + 45 ATP + Prenol-45n teichoic acid => 45 AMP + 45 H2O + 45 Diphosphate + Prenol-45n teichoic acid-alanine substituted | cytosol | - | unknown gene and F461_RS0108190 and F461_RS0108205 and unknown gene | -
glucosamine-1-phosphate N-acetyltransferase | Acetyl-CoA + D-Glucosamine 1-phosphate => N-Acetyl-D-glucosamine 1-phosphate + CoA + H+ | cytosol | 2.3.1.157 | 1121444.3.833_5_4.peg | -
glutamine synthetase (uaaAgld) | ATP + Ammonium + Undecaprenyl-diphospho-N-acetylmuramoyl-(N-acetylglucosamine)-L-alanyl-D-glutamyl-L-lysyl-D-alanyl-D-alanine => ADP + H+ + phosphate + Undecaprenyl-diphospho-N-acetylmuramoyl-(N-acetylglucosamine)-L-alanyl-D-glutaminyl-L-lysyl-D-alanyl-D-alanine | cytosol | 6.3.1.2 | F461_RS0109735 | -
Hexadecanoyl(palmitoyl)-glycerol-3-phosphate O-acyltransferase | Glycerol 3-phosphate + fa6coa,Iso-C16:0 CoA Isohexadecanoyl-CoA <=> 1-hexadecanoyl-sn-glycerol 3-phosphate + CoA | cytosol | - | F461_RS0111285 and F461_RS0109510 | -
phosphoglucosamine mutase | D-Glucosamine 1-phosphate <=> D-Glucosamine 6-phosphate | cytosol | 5.4.2.10 | 1121444.3.2189_3.peg | -
Stearoyl-glycerol-3-phosphate O-acyltransferase | Glycerol 3-phosphate + Stearoyl-CoA (n-C18:0CoA) => 1-octadecanoyl-sn-glycerol 3-phosphate + CoA | cytosol | - | F461_RS0109510 and F461_RS0111285 | -
Tetradecanoyl-CoA(myristoyl)-glycerol-3-phosphate O-acyltransferase | Glycerol 3-phosphate + Tetradecanoyl-CoA (n-C14:0CoA) <=> 1-tetradecanoyl-sn-glycerol 3-phosphate + CoA | cytosol | - | F461_RS0111285 and F461_RS0109510 | -
DTDP-4-Dehydrorhamnose 3, 5-Epimerase | dTDP-4-dehydro-6-deoxy-alpha-D-glucose(2-) => dTDP-4-dehydro-6-deoxy-L-mannose(2-) | cytosol | 5.1.3.13 | - | -
UDP-N-acetylenolpyruvoylglucosamine reductase | H+ + NADPH + UDP-N-acetyl-3-O-(1-carboxyvinyl)-D-glucosamine => NADP+ + UDP-N-acetylmuramate | cytosol | 1.1.1.158 | F461_RS0106150 | -
UDP-N-acetylmuramoyl-L-alanine synthetase | L-alanine + ATP + UDP-N-acetylmuramate => ADP + H+ + phosphate + UDP-N-acetylmuramoyl-L-alanine | cytosol | 6.3.2.8 | F461_RS0106155 | -
UDP-N-acetylmuramoyl-L-alanyl-D-glutamate synthetase | ATP + D-Glutamate + UDP-N-acetylmuramoyl-L-alanine => ADP + H+ + phosphate + UDP-N-acetylmuramoyl-L-alanyl-D-glutamate | cytosol | 6.3.2.9 | F461_RS0106170 | -
UDP-N-acetylmuramoyl-L-alanyl-D-glutamyl-meso-2,6-diaminopimelate synthetase | meso-2,6-Diaminoheptanedioate + ATP + UDP-N-acetylmuramoyl-L-alanyl-D-glutamate => ADP + H+ + phosphate + UDP-N-acetylmuramoyl-L-alanyl-D-gamma-glutamyl-meso-2,6-diaminopimelate | cytosol | 6.3.2.13 | F461_RS0106185 | -
UDP-N-acetylmuramoyl-L-alanyl-D-glutamyl-meso-2,6-diaminopimeloyl-D-alanyl-D-alanine synthetase | D-Alanyl-D-alanine + ATP + UDP-N-acetylmuramoyl-L-alanyl-D-gamma-glutamyl-meso-2,6-diaminopimelate => ADP + H+ + phosphate + UDP-N-acetylmuramoyl-L-alanyl-D-glutamyl-meso-2,6-diaminopimeloyl-D-alanyl-D-alanine | cytosol | 6.3.2.15 | - | -
phospho-N-acetylmuramoyl-pentapeptide-transferase (meso-2,6-diaminopimelate) | Undecaprenyl phosphate + UDP-N-acetylmuramoyl-L-alanyl-D-glutamyl-meso-2,6-diaminopimeloyl-D-alanyl-D-alanine => Undecaprenyl-diphospho-N-acetylmuramoyl-L-alanyl-D-glutamyl-meso-2,6-diaminopimeloyl-D-alanyl-D-alanine + UMP | cytosol | 2.7.8.13 | F461_RS0106175 | -
UDP-N-acetylglucosamine-N-acetylmuramyl-(pentapeptide)pyrophosphoryl-undecaprenol N-acetylglucosamine transferase | UDP-N-acetyl-alpha-D-glucosamine(2-) + Undecaprenyl-diphospho-N-acetylmuramoyl-L-alanyl-D-glutamyl-meso-2,6-diaminopimeloyl-D-alanyl-D-alanine => H+ + Undecaprenyl-diphospho-N-acetylmuramoyl-(N-acetylglucosamine)-L-ala-D-glu-meso-2,6-diaminopimeloyl-D-ala-D-ala + UDP | cytosol | 2.4.1.227 | F461_RS0106160 | -
glutamine synthetase (uaagmda) | ATP + Ammonium + Undecaprenyl-diphospho-N-acetylmuramoyl-(N-acetylglucosamine)-L-ala-D-glu-meso-2,6-diaminopimeloyl-D-ala-D-ala => ADP + H+ + phosphate + Undecaprenyl-diphospho-N-acetylmuramoyl-(N-acetylglucosamine)-L-alanyl-D-glutaminyl-meso-2,6-diaminopimeloyl-D-alanyl-D-alanine | cytosol | 6.3.1.2 | F461_RS0109735 | -
Peptidoglycan subunit synthesis | Peptidoglycan polymer (n-1 subunits) + H+ + Undecaprenyl-diphospho-N-acetylmuramoyl-(N-acetylglucosamine)-L-ala-D-glu-meso-2,6-diaminopimeloyl-D-ala-D-ala => Peptidoglycan polymer (n subunits) + CO2 + Undecaprenyl diphosphate | cytosol | - | F461_RS0105010 | -
undecaprenyl-diphosphatase | H2O + Undecaprenyl diphosphate => H+ + phosphate + Undecaprenyl phosphate | cytosol | 3.6.1.27 | F461_RS0113245 | -
phospho-N-acetylmuramoyl-pentapeptide-transferase (gamma-glutamate) | UDP-N-acetylmuramoyl-L-alanyl-gamma-D-glutamyl-L-lysyl-D-alanyl-D-alanine + Undecaprenyl phosphate => Undecaprenyl-diphospho-N-acetylmuramoyl-L-alanyl-gamma-D-glutamyl-L-lysyl-D-alanyl-D-alanine + UMP | cytosol | 2.7.8.13 | F461_RS0106175 | -
UDP-N-acetylglucosamine-N-acetylmuramyl-(pentapeptide)pyrophosphoryl-undecaprenol N-acetylglucosamine transferase | Undecaprenyl-diphospho-N-acetylmuramoyl-L-alanyl-gamma-D-glutamyl-L-lysyl-D-alanyl-D-alanine + UDP-N-acetyl-alpha-D-glucosamine(2-) => H+ + Undecaprenyl-diphospho-N-acetylmuramoyl-(N-acetylglucosamine)-L-alanyl-gamma-D-glutamyl-L-lysyl-D-alanyl-D-alanine + UDP | cytosol | 2.4.1.227 | F461_RS0106160 | -
glutamine synthetase (uaaGgla) | ATP + Ammonium + Undecaprenyl-diphospho-N-acetylmuramoyl-(N-acetylglucosamine)-L-alanyl-gamma-D-glutamyl-L-lysyl-D-alanyl-D-alanine => ADP + H+ + phosphate + Undecaprenyl-diphospho-N-acetylmuramoyl-(N-acetylglucosamine)-L-alanyl-D-isoglutaminyl-L-lysyl-D-alanyl-D-alanine | cytosol | 6.3.1.2 | F461_RS0109735 | -
Undecaprenyl diphosphate synthase | Farnesyl diphosphate + 8 Isopentenyl diphosphate => 8 Diphosphate + Undecaprenyl diphosphate | cytosol | 2.5.1.31 | F461_RS0106385 | -
URFGTT | 2-Octaprenyl-6-methoxy-1,4-benzoquinone + S-Adenosyl-L-methionine => 2-Octaprenyl-3-methyl-6-methoxy-1,4-benzoquinone + S-Adenosyl-L-homocysteine + H+ | cytosol | 2.1.1.- | 1121444.3.1180_13.peg | -

Subsystem: Cell wall biosynthesis